Phytohormone action > cytokinin > perception and signal transduction > signal transducer (AHP)
Cucumis sativus, MapMan bin assignment (MapMan store resource 536)

Identifier: 11.4.2.2
Parent bin: Phytohormone action > cytokinin > perception and signal transduction

Genes assigned to this bin (9):
- csav3_7g035290
- csav3_4g001620
- csav3_1g039330
- csav3_2g030700
- csav3_1g014640
- csav3_6g005590
- csav3_6g014900
- csav3_3g023600
- csav3_3g014010
